MapMan bin: Protein translocation > endoplasmic reticulum > GET post-translational insertion system
Species: Ceratophyllum demersum
Database: MapMan bin assignment (PLAZA 5.0)
Identifier: 23.3.2
Parent bin: Protein translocation > endoplasmic reticulum
Child terms with annotated genes: Protein translocation > endoplasmic reticulum > GET post-translational insertion system > component GET3 (1); Protein translocation > endoplasmic reticulum > GET post-translational insertion system > component GET1 (2); Protein translocation > endoplasmic reticulum > GET post-translational insertion system > GET4-GET5 scaffold subcomplex (4)

Protein translocation > endoplasmic reticulum > GET post-translational insertion system > component GET3 (1):
CDE11G0175

Protein translocation > endoplasmic reticulum > GET post-translational insertion system > component GET1 (2):
- CDE05G1839
- CDE05G3414

Protein translocation > endoplasmic reticulum > GET post-translational insertion system > GET4-GET5 scaffold subcomplex (4):
CDE04G1653 CDE07G0668 CDE07G1914 CDE09G0226
